A KEGG organism pathway
Organism: Levilactobacillus brevis ATCC 367 (Prokaryotes > Bacteria > Bacilli > Levilactobacillus)
Genes are placed on KEGG's reference pathway by orthology. The organism may not use every step.

Reactions
  2-Oxoadipate <=> L-2-Aminoadipate. L-2-Aminoadipate + 2-Oxoglutarate <=> 2-Oxoadipate + L-Glutamate (R01939, EC 2.6.1.39). Catalysed by 2-aminoadipate transaminase: LVIS_2087, LVIS_2240.
  N-Succinyl-LL-2,6-diaminoheptanedioate => LL-2,6-Diaminoheptanedioate. N-Succinyl-LL-2,6-diaminoheptanedioate + H2O <=> Succinate + LL-2,6-Diaminoheptanedioate (R02734, EC 3.5.1.18). Catalysed by succinyl-diaminopimelate desuccinylase: LVIS_0192, LVIS_0253, LVIS_0864, LVIS_2032, LVIS_2269.
  meso-2,6-Diaminoheptanedioate => UDP-N-acetylmuramoyl-L-alanyl-gamma-D-glutamyl-meso-2,6-diaminopimelate. ATP + UDP-N-acetylmuramoyl-L-alanyl-D-glutamate + meso-2,6-Diaminoheptanedioate <=> ADP + Orthophosphate + UDP-N-acetylmuramoyl-L-alanyl-gamma-D-glutamyl-meso-2,6-diaminopimelate (R02788, EC 6.3.2.13). Catalysed by UDP-N-acetylmuramoyl-L-alanyl-D-glutamate--2,6-diaminopimelate ligase: LVIS_0070.
  UDP-N-acetylmuramoyl-L-alanyl-gamma-D-glutamyl-meso-2,6-diaminopimelate => UDP-N-acetylmuramoyl-L-alanyl-D-glutamyl-6-carboxy-L-lysyl-D-alanyl-D-alanine. ATP + UDP-N-acetylmuramoyl-L-alanyl-gamma-D-glutamyl-meso-2,6-diaminopimelate + D-Alanyl-D-alanine <=> ADP + Orthophosphate + UDP-N-acetylmuramoyl-L-alanyl-D-glutamyl-6-carboxy-L-lysyl-D-alanyl-D-alanine (R04617, EC 6.3.2.10). Catalysed by UDP-N-acetylmuramoyl-tripeptide--D-alanyl-D-alanine ligase: LVIS_0503.

This pathway is Lysine biosynthesis - Levilactobacillus brevis ATCC 367.
KEGG pathway lbr00300
Class: Metabolism > Amino acid metabolism
